Organism: Candidatus Syntropharchaeum butanivorans. Proteins placed by automatic annotation (unreviewed entries).

Sub-pathway: methane from methyl-coenzyme M
Step 1 of 1: coenzyme-B sulfoethylthiotransferase (EC 2.8.4.1). Genes: SBU_001342 (A0A1F2P3C3), SBU_001343 (A0A1F2P3F1), SBU_001327 (A0A1F2P3I3), SBU_001328 (A0A1F2P3I8), SBU_001341 (A0A1F2P3M1), SBU_000719 (A0A1F2P4E4), SBU_001010 (A0A1F2P4I2), SBU_001329 (A0A1F2P4W9), SBU_000717 (A0A1F2P4X3), SBU_001009 (A0A1F2P510), SBU_000718 (A0A1F2P6A2), SBU_000314 (A0A1F2P8K6)
  coenzyme B + methyl-coenzyme M = coenzyme M-coenzyme B heterodisulfide + methane [RHEA:12532]

Pathway: methyl-coenzyme M reduction (one-carbon metabolism) in Candidatus Syntropharchaeum butanivorans.
